# Pyrimidine metabolism - Collimonas pratensis
KEGG pathway cpra00240
Organism: Collimonas pratensis (Prokaryotes > Bacteria > Betaproteobacteria > Collimonas)
Projected from a reference pathway through KEGG orthologs, so not all of it need apply to this organism.
Class: Metabolism > Nucleotide metabolism

## Pyrimidine deoxyribonucleotide biosynthesis, UDP => dTTP (module M00938, complete in this genome)
1) UDP => dUDP. dUDP + Thioredoxin disulfide + H2O <=> Thioredoxin + UDP (R02018, EC 1.17.4.1). Catalysed by ribonucleoside-diphosphate reductase alpha chain: CPter91_4842; ribonucleoside-diphosphate reductase beta chain: CPter91_4841.
2) dUDP <=> dUTP. ATP + dUDP <=> ADP + dUTP (R02331, EC 2.7.4.6). Catalysed by nucleoside-diphosphate kinase: CPter91_2478.
3) dUTP => dUMP. dUTP + H2O <=> dUMP + Diphosphate (R02100, EC 3.6.1.23). Catalysed by dUTP diphosphatase: dut (CPter91_1206).
4) dUMP => dTMP. dUMP + 5,10-Methylenetetrahydrofolate <=> Dihydrofolate + dTMP (R02101, EC 2.1.1.45). Catalysed by thymidylate synthase: thyA (CPter91_3541).
5) dTMP => dTDP. ATP + dTMP <=> ADP + dTDP (R02094, EC 2.7.4.9). Catalysed by dTMP kinase: tmk (CPter91_2375).
6) dTDP <=> dTTP. ATP + dTDP <=> ADP + dTTP (R02093, EC 2.7.4.6). Catalysed by nucleoside-diphosphate kinase: CPter91_2478.

## Pyrimidine ribonucleotide biosynthesis, UMP => UDP/UTP,CDP/CTP (module M00052, complete in this genome)
1) UMP <=> UDP. ATP + UMP <=> ADP + UDP (R00158, EC 2.7.4.22). Catalysed by uridylate kinase: pyrH (CPter91_3692).
2) UDP <=> UTP. ATP + UDP <=> ADP + UTP (R00156, EC 2.7.4.6). Catalysed by nucleoside-diphosphate kinase: CPter91_2478.
3) UTP => CTP. ATP + UTP + Ammonia <=> ADP + Orthophosphate + CTP (R00571, EC 6.3.4.2). Catalysed by CTP synthase: pyrG (CPter91_3792). Alternatively: ATP + UTP + L-Glutamine + H2O <=> ADP + Orthophosphate + CTP + L-Glutamate (R00573, EC 6.3.4.2). Catalysed by CTP synthase: pyrG.
4) CTP <=> CDP. ATP + CDP <=> ADP + CTP (R00570, EC 2.7.4.6). Catalysed by nucleoside-diphosphate kinase: CPter91_2478.

## Deoxyribonucleotide biosynthesis, ADP/GDP/CDP/UDP => dATP/dGTP/dCTP/dUTP (module M00053, complete in this genome)
1) ADP => dADP. dADP + Thioredoxin disulfide + H2O <=> Thioredoxin + ADP (R02017, EC 1.17.4.1). Catalysed by ribonucleoside-diphosphate reductase alpha chain: CPter91_4842; ribonucleoside-diphosphate reductase beta chain: CPter91_4841.
2) dADP => dATP. ATP + dADP <=> ADP + dATP (R01137, EC 2.7.4.6). Catalysed by nucleoside-diphosphate kinase: CPter91_2478.
3) New starting compound: GDP => dGDP. dGDP + Thioredoxin disulfide + H2O <=> GDP + Thioredoxin (R02019, EC 1.17.4.1). Catalysed by ribonucleoside-diphosphate reductase alpha chain: CPter91_4842; ribonucleoside-diphosphate reductase beta chain: CPter91_4841.
4) dGDP => dGTP. ATP + dGDP <=> ADP + dGTP (R01857, EC 2.7.4.6). Catalysed by nucleoside-diphosphate kinase: CPter91_2478.
5) New starting compound: CDP => dCDP. dCDP + Thioredoxin disulfide + H2O <=> Thioredoxin + CDP (R02024, EC 1.17.4.1). Catalysed by ribonucleoside-diphosphate reductase alpha chain: CPter91_4842; ribonucleoside-diphosphate reductase beta chain: CPter91_4841.
6) dCDP <=> dCTP. ATP + dCDP <=> ADP + dCTP (R02326, EC 2.7.4.6). Catalysed by nucleoside-diphosphate kinase: CPter91_2478.
7) New starting compound: UDP => dUDP. Reaction R02018 (CPter91_4842, CPter91_4841), as in step 1 of module M00938.
8) dUDP <=> dUTP. Reaction R02331 (CPter91_2478), as in step 2 of module M00938.

## De novo pyrimidine biosynthesis, glutamine (+ PRPP) => UMP (module M00051, partly present)
1) L-Glutamine => Carbamoyl phosphate. 2 ATP + L-Glutamine + HCO3- + H2O <=> 2 ADP + Orthophosphate + L-Glutamate + Carbamoyl phosphate (R00575, EC 6.3.5.5). Catalysed by carbamoyl-phosphate synthase large subunit: carB (CPter91_3255); carbamoyl-phosphate synthase small subunit: carA (CPter91_3256).
2) Carbamoyl phosphate => N-Carbamoyl-L-aspartate. Carbamoyl phosphate + L-Aspartate <=> Orthophosphate + N-Carbamoyl-L-aspartate (R01397, EC 2.1.3.2). Catalysed by aspartate carbamoyltransferase catalytic subunit: pyrB (CPter91_0927), pyrB (CPter91_5487).
3) N-Carbamoyl-L-aspartate <=> (S)-Dihydroorotate. (S)-Dihydroorotate + H2O <=> N-Carbamoyl-L-aspartate (R01993, EC 3.5.2.3). Catalysed by dihydroorotase: pyrC (CPter91_0928), pyrC (CPter91_4949).
4) (S)-Dihydroorotate <=> Orotate. (S)-Dihydroorotate + Quinone <=> Orotate + Hydroquinone (R01868, EC 1.3.5.2). Catalysed by dihydroorotate dehydrogenase: pyrD (CPter91_1516).
5) Orotate + 5-Phospho-alpha-D-ribose 1-diphosphate <=> Orotidine 5'-phosphate. Orotidine 5'-phosphate + Diphosphate <=> Orotate + 5-Phospho-alpha-D-ribose 1-diphosphate (R01870, EC 2.4.2.10). Catalysed by orotate phosphoribosyltransferase: pyrE (CPter91_5128).
6) Orotidine 5'-phosphate => UMP. Orotidine 5'-phosphate <=> UMP + CO2 (R00965, EC 4.1.1.23). Catalysed by orotidine-5'-phosphate decarboxylase: pyrF (CPter91_4538).

## Further reactions
  3-Ureidopropionate => beta-Alanine. 3-Ureidopropionate + H2O <=> beta-Alanine + CO2 + Ammonia (R00905, EC 3.5.1.6). Catalysed by beta-ureidopropionase / N-carbamoyl-L-amino-acid hydrolase: uraD (CPter91_4275).
  (R)-3-Ureidoisobutyrate => (R)-3-Amino-2-methylpropanoate. (R)-3-Ureidoisobutyrate + H2O <=> (R)-3-Amino-2-methylpropanoate + CO2 + Ammonia (R04666, EC 3.5.1.6). Catalysed by beta-ureidopropionase / N-carbamoyl-L-amino-acid hydrolase: uraD.
  3-Oxopropanoate => 3-Hydroxypropanoate. 3-Hydroxypropanoate + NADP+ <=> 3-Oxopropanoate + NADPH + H+ (R09289, EC 1.1.1.-). Catalysed by 3-hydroxy acid dehydrogenase / malonic semialdehyde reductase: CPter91_4156.
  Uracil => UMP. UMP + Diphosphate <=> Uracil + 5-Phospho-alpha-D-ribose 1-diphosphate (R00966, EC 2.4.2.9). Catalysed by uracil phosphoribosyltransferase: upp (CPter91_1983); pyrimidine operon attenuation protein / uracil phosphoribosyltransferase: CPter91_0926.
  UMP => Uridine. UMP + H2O <=> Uridine + Orthophosphate (R00963, EC 3.1.3.5). Catalysed by 5'-nucleotidase: CPter91_0991, CPter91_5084; 5'/3'-nucleotidase: surE (CPter91_2471).
  Uridine <=> Uracil. Uridine + Orthophosphate <=> Uracil + alpha-D-Ribose 1-phosphate (R01876, EC 2.4.2.2). Catalysed by purine/pyrimidine-nucleoside phosphorylase: CPter91_1245.
  dUMP => dUDP. ATP + dUMP <=> ADP + dUDP (R02098, EC 2.7.4.9). Catalysed by dTMP kinase: tmk.
  dUMP => Deoxyuridine. dUMP + H2O <=> Deoxyuridine + Orthophosphate (R02102, EC 3.1.3.5). Catalysed by 5'-nucleotidase: CPter91_0991, CPter91_5084; 5'/3'-nucleotidase: surE.
  dTMP => Thymidine. dTMP + H2O <=> Thymidine + Orthophosphate (R01569, EC 3.1.3.5). Catalysed by 5'-nucleotidase: CPter91_0991, CPter91_5084; 5'/3'-nucleotidase: surE.
  Thymidine <=> Thymine + 2-Deoxy-D-ribose 1-phosphate. Thymidine + Orthophosphate <=> Thymine + 2-Deoxy-D-ribose 1-phosphate (R01570, EC 2.4.2.2). Catalysed by purine/pyrimidine-nucleoside phosphorylase: CPter91_1245.
  dTTP => dTMP. dTTP + H2O <=> dTMP + Diphosphate (R11323, EC 3.6.1.-). Catalysed by nucleoside triphosphate pyrophosphatase: maf (CPter91_1149).
  UTP => UMP. UTP + H2O <=> UMP + Diphosphate (R00662, EC 3.6.1.-). Catalysed by nucleoside triphosphate pyrophosphatase: maf.
  CTP => CMP. CTP + H2O <=> CMP + Diphosphate (R00515, EC 3.6.1.-). Catalysed by nucleoside triphosphate pyrophosphatase: maf.
  Cytosine => Uracil. Cytosine + H2O <=> Uracil + Ammonia (R00974, EC 3.5.4.1). Catalysed by cytosine/creatinine deaminase: CPter91_1423.
  Cytosine <=> Cytidine. Cytidine + Orthophosphate <=> Cytosine + alpha-D-Ribose 1-phosphate (R02296, EC 2.4.2.2). Catalysed by purine/pyrimidine-nucleoside phosphorylase: CPter91_1245.
  CMP => Cytidine. CMP + H2O <=> Cytidine + Orthophosphate (R00511, EC 3.1.3.5). Catalysed by 5'-nucleotidase: CPter91_0991, CPter91_5084; 5'/3'-nucleotidase: surE.
  CMP <=> CDP. ATP + CMP <=> ADP + CDP (R00512, EC 2.7.4.25). Catalysed by CMP/dCMP kinase: cmk (CPter91_4595).
  dCMP => Deoxycytidine. dCMP + H2O <=> Deoxycytidine + Orthophosphate (R01664, EC 3.1.3.5). Catalysed by 5'-nucleotidase: CPter91_0991, CPter91_5084; 5'/3'-nucleotidase: surE.
  dCMP <=> dCDP. ATP + dCMP <=> ADP + dCDP (R01665, EC 2.7.4.25). Catalysed by CMP/dCMP kinase: cmk.
  2'-Deoxy-5-hydroxymethylcytidine-5'-diphosphate => 2'-Deoxy-5-hydroxymethylcytidine-5'-triphosphate. 2'-Deoxy-5-hydroxymethylcytidine-5'-diphosphate + ATP <=> 2'-Deoxy-5-hydroxymethylcytidine-5'-triphosphate + ADP (R00139, EC 2.7.4.6). Catalysed by nucleoside-diphosphate kinase: CPter91_2478.
  dCTP => dUTP. dCTP + H2O <=> dUTP + Ammonia (R02325, EC 3.5.4.13). Catalysed by dCTP deaminase: dcd (CPter91_3553).
  5-Methylcytosine => Thymine. 5-Methylcytosine + H2O <=> Thymine + Ammonia (R01411, EC 3.5.4.1). Catalysed by cytosine/creatinine deaminase: CPter91_1423.
  2',3'-Cyclic UMP => 3'-UMP. 2',3'-Cyclic UMP + H2O <=> 3'-UMP (R03538, EC 3.1.4.16). Catalysed by 2',3'-cyclic-nucleotide 2'-phosphodiesterase / 3'-nucleotidase: CPter91_2745.
  3'-UMP => Uridine. 3'-UMP + H2O <=> Uridine + Orthophosphate (R01877, EC 3.1.3.6). Catalysed by 2',3'-cyclic-nucleotide 2'-phosphodiesterase / 3'-nucleotidase: CPter91_2745; 5'/3'-nucleotidase: surE.
  2',3'-Cyclic CMP => 3'-CMP. 2',3'-Cyclic CMP + H2O <=> 3'-CMP (R03929, EC 3.1.4.16). Catalysed by 2',3'-cyclic-nucleotide 2'-phosphodiesterase / 3'-nucleotidase: CPter91_2745.
  3'-CMP => Cytidine. 3'-CMP + H2O <=> Cytidine + Orthophosphate (R02370, EC 3.1.3.6). Catalysed by 2',3'-cyclic-nucleotide 2'-phosphodiesterase / 3'-nucleotidase: CPter91_2745; 5'/3'-nucleotidase: surE.

## Modules complete in this genome
  Pyrimidine ribonucleotide biosynthesis, UMP => UDP/UTP,CDP/CTP (M00052)
  Deoxyribonucleotide biosynthesis, ADP/GDP/CDP/UDP => dATP/dGTP/dCTP/dUTP (M00053)
  Pyrimidine deoxyribonucleotide biosynthesis, UDP => dTTP (M00938)
